Arginine and proline metabolism in Waddlia chondrophila WSU 86 1044
Subsystem of EMBL GEMs Waddlia chondrophila WSU 86 1044, a genome-scale metabolic model of Waddlia chondrophila WSU 86 1044. It holds 22 reactions and 11 genes.
The model file names no subsystems; reactions are grouped by the subsystem or pathway that their identifiers have in BiGG, VMH, KEGG or MetaCyc, so a group may be only a fragment of its pathway.

- 4-Aminobutanoate + 2-Oxoglutarate -> L-Glutamate + Succinic semialdehyde in the cytosol. 4-aminobutyrate transaminase (EC 2.6.1.19), encoded by WP_013181914.1.
- N2-Acetyl-L-ornithine + 2-Oxoglutarate <-> N-Acetyl-L-glutamate 5-semialdehyde + L-Glutamate in the cytosol. Acetylornithine transaminase (EC 2.6.1.11), encoded by WP_013181914.1.
- N-Acetyl-L-glutamate 5-semialdehyde + NADP+ + Phosphate <-> N-Acetyl-L-glutamyl 5-phosphate + H+ + NADPH in the cytosol. N-acetyl-g-glutamyl-phosphate reductase (EC 1.2.1.38), no gene assigned.
- ATP + L-Glutamate -> ADP + L-Glutamate 5-phosphate in the cytosol. Glutamate 5-kinase (EC 2.7.2.11), encoded by WP_013182509.1.
- L-Glutamate 5-phosphate + H+ + NADPH -> L-Glutamate 5-semialdehyde + NADP+ + Phosphate in the cytosol. Glutamate-5-semialdehyde dehydrogenase (EC 1.2.1.41), encoded by WP_013182510.1.
- L-Glutamate 5-semialdehyde -> 1-Pyrroline-5-carboxylate + H+ + H2O in the cytosol. L-glutamate 5-semialdehyde dehydratase (spontaneous), spontaneous (no gene).
- 1-Pyrroline-5-carboxylate + 2 H2O + NAD+ -> L-Glutamate + H+ + NADH in the cytosol. 1-pyrroline-5-carboxylate dehydrogenase (EC 1.5.1.12), encoded by WP_013182885.1.
- 1-Pyrroline-5-carboxylate + 2 H+ + NADPH -> NADP+ + L-Proline in the cytosol. Pyrroline-5-carboxylate reductase (EC 1.5.1.2), encoded by WP_013182511.1.
- FAD + L-Proline -> 1-Pyrroline-5-carboxylate + FADH2 + H+ in the cytosol. Proline dehydrogenase (EC 1.5.99.8), encoded by WP_013182885.1.
- 1-Pyrroline-5-carboxylate + 2 H+ + NADH -> NAD+ + L-Proline in the cytosol. Pyrroline-5-carboxylate reductase(nadh) (EC 1.5.99.8), encoded by WP_013182511.1.
- H2O + NAD+ + Succinic semialdehyde -> 2 H+ + NADH + Succinate in the cytosol. Succinate-semialdehyde dehydrogenase (NAD) (EC 1.2.1.24), encoded by WP_013182880.1.
- H2O + NADP+ + Succinic semialdehyde -> 2 H+ + NADPH + Succinate in the cytosol. Succinate-semialdehyde dehydrogenase (NADP) (EC 1.2.1.79), encoded by WP_013182880.1.
- N-Acetyl-L-glutamate + ATP -> N-Acetyl-L-glutamyl 5-phosphate + ADP in the cytosol. Acetylglutamate kinase (EC 2.7.2.8), no gene assigned.
- L-Arginine + H+ -> Agmatine + CO2 in the cytosol. Arginine decarboxylase (EC 4.1.1.19), no gene assigned.
- Agmatine + H2O -> Putrescine + Urea in the cytosol. Agmatinase (EC 3.5.3.11), encoded by WP_013181569.1.
- L-Arginine + Succinyl-CoA -> CoA + H+ + N2-Succinyl-L-arginine in the cytosol. Arginine succinyltransferase (EC 2.3.1.109), encoded by WP_013181913.1.
- 2 H+ + 2 H2O + N2-Succinyl-L-arginine -> CO2 + 2 Ammonium + N2-Succinyl-L-ornithine in the cytosol. Succinylarginine dihydrolase (EC 3.5.3.23), encoded by WP_013181911.1.
- 2-Oxoglutarate + N2-Succinyl-L-ornithine -> L-Glutamate + N2-Succinyl-L-glutamate 5-semialdehyde in the cytosol. Succinylornithine transaminase (EC 2.6.1.81), encoded by WP_013181911.1.
- H2O + NAD+ + N2-Succinyl-L-glutamate 5-semialdehyde -> 2 H+ + NADH + N2-Succinyl-L-glutamate in the cytosol. Succinylglutamic semialdehyde dehydrogenase (EC 1.2.1.71), encoded by WP_013181912.1.
- H2O + N2-Succinyl-L-glutamate -> L-Glutamate + Succinate in the cytosol. Succinylglutamate desuccinylase (EC 3.5.1.96), no gene assigned.
- 2 ATP + L-Glutamine + H2O + Bicarbonate -> 2 ADP + Carbamoyl phosphate + L-Glutamate + 2 H+ + Phosphate in the cytosol. Carbamoyl-phosphate synthase (glutamine-hydrolysing) (EC 6.3.5.5), encoded by WP_013181446.1.
- 2-Oxoglutarate + Ornithine -> L-Glutamate + L-Glutamate 5-semialdehyde in the cytosol. Ornithine transaminase (EC 2.6.1.13), encoded by WP_013181914.1.

Genes: WP_013181914.1, WP_013181569.1, WP_013181913.1, WP_013181446.1, WP_013182510.1, WP_013182509.1, WP_013182885.1, WP_013182511.1, WP_013181911.1, WP_013181912.1, WP_013182880.1